Benzoate degradation - Shewanella livingstonensis
KEGG pathway slj00362
Organism: Shewanella livingstonensis (Prokaryotes > Bacteria > other Gammaproteobacteria > Shewanella)
The steps and any description are KEGG's general ones. This genome's genes are matched to them by orthology.
Class: Metabolism > Xenobiotics biodegradation and metabolism

## Reactions
* Cyclohexane-1-carboxylate => trans-4-Hydroxycyclohexanecarboxylate. Cyclohexane-1-carboxylate + 2 Reduced ferredoxin + Oxygen + 2 H+ <=> trans-4-Hydroxycyclohexanecarboxylate + 2 Oxidized ferredoxin + H2O (R13327, EC 1.14.15.40). Catalysed by ferredoxin, 2Fe-2S: fdx (EGC82_08990).
* 3-Oxoadipyl-CoA => Succinyl-CoA + Acetyl-CoA. Succinyl-CoA + Acetyl-CoA <=> CoA + 3-Oxoadipyl-CoA (R00829, EC 2.3.1.16). Catalysed by acetyl-CoA acyltransferase: fadA (EGC82_01175), EGC82_10885, fadI (EGC82_15210).
* 3-Hydroxypimeloyl-CoA => 3-Oxopimeloyl-CoA. 3-Hydroxypimeloyl-CoA + NAD+ <=> 3-Oxopimeloyl-CoA + NADH + H+ (R05305, EC 1.1.1.35). Catalysed by 3-hydroxyacyl-CoA dehydrogenase / enoyl-CoA hydratase / 3-hydroxybutyryl-CoA epimerase: fadJ (EGC82_15205); 3-hydroxyacyl-CoA dehydrogenase / enoyl-CoA hydratase / 3-hydroxybutyryl-CoA epimerase / enoyl-CoA isomerase: fadB (EGC82_01180).
* 3-Oxopimeloyl-CoA => Glutaryl-CoA. 3-Oxopimeloyl-CoA + CoA <=> Glutaryl-CoA + Acetyl-CoA (R05586, EC 2.3.1.16). Catalysed by acetyl-CoA acyltransferase: fadA, EGC82_10885, fadI.
* Crotonoyl-CoA => (S)-3-Hydroxybutanoyl-CoA. (S)-3-Hydroxybutanoyl-CoA <=> Crotonoyl-CoA + H2O (R03026, EC 4.2.1.17). Catalysed by 3-hydroxyacyl-CoA dehydrogenase / enoyl-CoA hydratase / 3-hydroxybutyryl-CoA epimerase: fadJ; 3-hydroxyacyl-CoA dehydrogenase / enoyl-CoA hydratase / 3-hydroxybutyryl-CoA epimerase / enoyl-CoA isomerase: fadB.
* Acetoacetyl-CoA => Acetyl-CoA. 2 Acetyl-CoA <=> CoA + Acetoacetyl-CoA (R00238, EC 2.3.1.16, 2.3.1.9). Catalysed by acetyl-CoA C-acetyltransferase: EGC82_10885, EGC82_14640; acetyl-CoA acyltransferase: fadA, EGC82_10885, fadI.
* Glutaconyl-1-CoA => Crotonoyl-CoA. Glutaconyl-1-CoA <=> Crotonoyl-CoA + CO2 (R03028, EC 1.3.8.6, 7.2.4.5). Catalysed by carboxybiotin decarboxylase: EGC82_07040.

## Other genes on the map
* EGC82_12395: hypothetical protein
